One subsystem of sjapgem S.japonica carotenoid curated, a genome-scale metabolic model of Saccharina japonica: 3 reactions and 3 genes.

- S-adenosyl-L-methionine + an L-histidine-[translation elongation factor 2] -> a 2-[(3S)-3-amino-3-carboxypropyl]-L-histidine-[translation elongation factor 2] + S-methyl-5'-thioadenosine + H+ in the cytosol. 2-(3-amino-3-carboxypropyl)histidine synthase, encoded by SJ11657.
- a 2-[(3S)-3-amino-3-carboxypropyl]-L-histidine-[translation elongation factor 2] + 3 S-adenosyl-L-methionine -> 3 S-adenosyl-L-homocysteine + a diphthine-[translation elongation factor 2] + 3 H+ in the cytosol. diphthine synthase, encoded by SJ08595.
- a diphthine-[translation elongation factor 2] + ammonium + ATP -> H+ + a diphthamide-[translation elongation factor 2] + AMP + diphosphate in the cytosol. diphthine—ammonia ligase, encoded by SJ03200.

Subsystem: diphthamide biosynthesis I (archaea)